Strigolactone-mediated axillary bud dormancy and suppression of tillering

Organism: Digitaria exilis
Source: Plant Reactome R-DEX-9924511; GO: gravitropism (GO:0009630)

Inferred computationally, by protein orthology, from the curated rice pathway; names of forms and residue numbers follow that pathway's proteins.

Parent pathway: Shoot gravitropism: development, growth, and architecture of shoot in response to gravity

Steps (the source gives no order; links and order are inferred where one step's product is used by another):

(1) Expression of OsTB1
Outputs: Dexi9A01G0011820
Location: nucleoplasm
Activated by: Dexi6B01G0016600
Follows, from another pathway: Strigolactone signaling
Next: step 2

(2) HOX12/OsGT1 transcription in seedling
Outputs: Homologues of HOX12/ OsGT1
Location: nucleoplasm
Activated by: Dexi9A01G0011820
Where:
  Homologues of HOX12/ OsGT1 = any of HOX12/ OsGT1 (Dexi9B01G0043450), HOX12/ OsGT1 (Dexi9A01G0044150)
Next: step 3

(3) Expression of EUI1
Outputs: Homologues of CYP714D1/EUI1
Location: endoplasmic reticulum membrane
Activated by: Homologues of HOX12/ OsGT1 [nucleoplasm]
Where:
  Homologues of CYP714D1/EUI1 = any of CYP714D1/EUI1 (Dexi3A01G0020720), CYP714D1/EUI1 (Dexi3B01G0021250)
Next: step 4

(4) deactivation (epoxydation) of GA4 by EUI1
Inputs: GA4 [cytosol]
Outputs: 16alpha,17-epoxy GA4
Catalyst: Homologues of CYP714D1/EUI1 [endoplasmic reticulum membrane], monooxygenase activity
Where:
  GA4 = gibberellin A4

(5) Transcription of DWARF 14 (D14)
Outputs: Homologues of DWARF14 (D14)
Location: nucleoplasm
Where:
  Homologues of DWARF14 (D14) = any of Dexi9A01G0043820, Dexi9B01G0043030

(6) Expression of DWARF3
Outputs: Homologues of DWARF3 (D3)
Location: nucleoplasm
Where:
  Homologues of DWARF3 (D3) = any of Dexi4A01G0003860, Dexi4B01G0003970
Leads on, in another pathway, to: DWARF3 (D3) [nucleoplasm]->D53/D3 complex [nucleoplasm] (in Strigolactone signaling)

Members (10): Dexi3A01G0020720, Dexi3B01G0021250, Dexi4A01G0003860, Dexi4B01G0003970, Dexi6B01G0016600, Dexi9A01G0011820, Dexi9A01G0043820, Dexi9A01G0044150, Dexi9B01G0043030, Dexi9B01G0043450